Pathway: Porphyrin metabolism - Coturnix japonica (Japanese quail)
KEGG pathway cjo00860
Organism: Coturnix japonica (Japanese quail) (Eukaryotes > Animals > Birds > Galliformes)
Projected from a reference pathway through KEGG orthologs, so not all of it need apply to this organism.
Class: Metabolism > Metabolism of cofactors and vitamins

Porphyrins are a group of chemical compounds with the backbone ring structure consisting of four linked pyrrole units. Metal complexes of porphyrins, as well as those of corrinoids with the one-carbon shorter ring structure, play important biological roles. They include iron-containing heme, magnesium-containing chlorophyll, nickel-containing coenzyme F430 and cobalt-containing cobamide (such as vitamin B12 coenzyme) as shown in this map.

## Heme biosynthesis, animals and fungi, glycine => heme (module M00868, complete in this genome)
1. Glycine => 5-Aminolevulinate. Succinyl-CoA + Glycine <=> 5-Aminolevulinate + CoA + CO2 (R00830, EC 2.3.1.37). Catalysed by 5-aminolevulinate synthase: ALAS1 (107319619).
2. 5-Aminolevulinate => Porphobilinogen. 2 5-Aminolevulinate <=> Porphobilinogen + 2 H2O (R00036, EC 4.2.1.24). Catalysed by porphobilinogen synthase: ALAD (107321593).
3. Porphobilinogen => Hydroxymethylbilane. 4 Porphobilinogen + H2O <=> Hydroxymethylbilane + 4 Ammonia (R00084, EC 2.5.1.61). Catalysed by hydroxymethylbilane synthase: HMBS (107324114).
4. Hydroxymethylbilane => Uroporphyrinogen III. Hydroxymethylbilane <=> Uroporphyrinogen III + H2O (R03165, EC 4.2.1.75). Catalysed by uroporphyrinogen-III synthase: UROS (107316248).
5. Uroporphyrinogen III => Coproporphyrinogen III. Uroporphyrinogen III <=> Coproporphyrinogen III + 4 CO2 (R03197, EC 4.1.1.37). Catalysed by uroporphyrinogen decarboxylase: UROD (107317446).
6. Coproporphyrinogen III => Protoporphyrinogen IX. Coproporphyrinogen III + Oxygen <=> Protoporphyrinogen IX + 2 CO2 + 2 H2O (R03220, EC 1.3.3.3). Catalysed by coproporphyrinogen III oxidase: CPOX (107320593).
7. Protoporphyrinogen IX => Protoporphyrin. Protoporphyrinogen IX + 3 Oxygen <=> Protoporphyrin + 3 Hydrogen peroxide (R03222, EC 1.3.3.4). Catalysed by protoporphyrinogen/coproporphyrinogen III oxidase: PPOX (107307336).
8. Protoporphyrin => Heme. Protoporphyrin + Fe2+ <=> Heme + 2 H+ (R00310, EC 4.98.1.1). Catalysed by protoporphyrin/coproporphyrin ferrochelatase: FECH (107305705).

## Heme biosynthesis, bacteria, glutamyl-tRNA => coproporphyrin III => heme (module M00926, partly present)
1. L-Glutamyl-tRNA(Glu) => (S)-4-Amino-5-oxopentanoate. Reaction R04109. No gene is listed for this step.
2. (S)-4-Amino-5-oxopentanoate => 5-Aminolevulinate. Reaction R02272. No gene is listed for this step.
3. 5-Aminolevulinate => Porphobilinogen. Reaction R00036 (ALAD), as in step 2 of module M00868.
4. Porphobilinogen => Hydroxymethylbilane. Reaction R00084 (HMBS), as in step 3 of module M00868.
5. Hydroxymethylbilane => Uroporphyrinogen III. Reaction R03165 (UROS), as in step 4 of module M00868.
6. Uroporphyrinogen III => Coproporphyrinogen III. Reaction R03197 (UROD), as in step 5 of module M00868.
7. Coproporphyrinogen III => Coproporphyrin III. Coproporphyrinogen III + 3 Oxygen <=> Coproporphyrin III + 3 Hydrogen peroxide (R04178, EC 1.3.3.15). Catalysed by protoporphyrinogen/coproporphyrinogen III oxidase: PPOX.
8. Coproporphyrin III => Fe-coproporphyrin III. Fe-coproporphyrin III + 2 H+ <=> Coproporphyrin III + Fe2+ (R11329, EC 4.99.1.9). Catalysed by protoporphyrin/coproporphyrin ferrochelatase: FECH.
9. Fe-coproporphyrin III => Heme. Reaction R11522. No gene is listed for this step.

## Further reactions
* L-Glutamate => L-Glutamyl-tRNA(Glu). tRNA(Glu) + L-Glutamate + ATP <=> L-Glutamyl-tRNA(Glu) + Diphosphate + AMP (R05578, EC 6.1.1.17). Catalysed by glutamyl-tRNA synthetase: EARS2 (107320784); bifunctional glutamyl/prolyl-tRNA synthetase: EPRS1 (107311011).
* Cob(II)yrinate a,c diamide => Adenosyl cobyrinate a,c diamide. 2 ATP + 2 Cob(II)yrinate a,c diamide + [Reduced NADPH---hemoprotein reductase] <=> 2 Triphosphate + 2 Adenosyl cobyrinate a,c diamide + [Oxidized NADPH---hemoprotein reductase] (R12184, EC 2.5.1.17). Catalysed by cob(I)alamin adenosyltransferase: MMAB (107321296).
* Cob(I)yrinate a,c diamide => Adenosyl cobyrinate a,c diamide. Cob(I)yrinate a,c diamide + ATP <=> Adenosyl cobyrinate a,c diamide + Triphosphate (R05220, EC 2.5.1.17). Catalysed by cob(I)alamin adenosyltransferase: MMAB.
* Uroporphyrinogen I => Coproporphyrinogen I. Uroporphyrinogen I <=> Coproporphyrinogen I + 4 CO2 (R04972, EC 4.1.1.37). Catalysed by uroporphyrinogen decarboxylase: UROD.
* Heme <=> Biliverdin + Fe2+. Heme + 3 [Reduced NADPH---hemoprotein reductase] + 3 Oxygen <=> Biliverdin + CO + Fe2+ + 3 [Oxidized NADPH---hemoprotein reductase] + 3 H2O (R00311, EC 1.14.14.18). Catalysed by heme oxygenase 1: HMOX1 (107314345); heme oxygenase 2: HMOX2 (107320929).
* Fe2+ => Fe3+. Oxygen + 4 Fe2+ + 4 H+ <=> 4 Fe3+ + 2 H2O (R00078, EC 1.16.3.1). Catalysed by ferritin heavy chain: FTH1 (107314460); ceruloplasmin: CP (107318378); hephaestin: HEPH (107312527), HEPHL1 (107308412); frataxin: FXN (107306174).
* Biliverdin => Bilirubin. Bilirubin + NAD+ <=> Biliverdin + NADH + H+ (R02391, EC 1.3.1.24). Catalysed by biliverdin reductase: BLVRA (107309812).
* Bilirubin => Bilirubin beta-diglucuronide. 2 UDP-glucuronate + Bilirubin <=> 2 UDP + Bilirubin beta-diglucuronide (R02389, EC 2.4.1.17). Catalysed by glucuronosyltransferase: 107313444, 107316373.
* Bilirubin beta-diglucuronide => D-Urobilinogen. Bilirubin beta-diglucuronide + 2 H2O + 3 Reduced acceptor <=> D-Urobilinogen + 2 D-Glucuronate + 3 Acceptor (R04979, EC 3.2.1.31). Catalysed by beta-glucuronidase: GUSB (107322442).
* Biliverdin => Bilirubin. Bilirubin + NADP+ <=> Biliverdin + NADPH + H+ (R02393, EC 1.3.1.24). Catalysed by biliverdin reductase: BLVRA.
* Heme => Cytochrome c. Cytochrome c <=> Apocytochrome c + Heme (R02480, EC 4.4.1.17). Catalysed by cytochrome c heme-lyase: HCCS (107317472).
* Heme => Heme O. Heme + H2O + trans,trans-Farnesyl diphosphate <=> Heme O + Diphosphate (R07411, EC 2.5.1.141). Catalysed by heme o synthase: COX10 (107322098).
* Heme O => Heme A. Heme O + H2O + 2 Acceptor <=> Heme A + 2 Reduced acceptor (R07412, EC 1.17.99.9). Catalysed by heme a synthase: COX15 (107315953).
* Cob(I)alamin => Cobamide coenzyme. ATP + Cob(I)alamin <=> Triphosphate + Cobamide coenzyme (R01492, EC 2.5.1.17). Catalysed by cob(I)alamin adenosyltransferase: MMAB.
* Cobinamide => Adenosyl cobinamide. ATP + Cobinamide <=> Triphosphate + Adenosyl cobinamide (R07268, EC 2.5.1.17). Catalysed by cob(I)alamin adenosyltransferase: MMAB.

## Modules complete in this genome
* Heme biosynthesis, animals and fungi, glycine => heme (M00868)
